Myo-inositol biosynthesis in Wallemia ichthyophaga EXF-994

Class: Polyol metabolism. Proteins placed by automatic annotation (unreviewed entries).

Sub-pathway: myo-inositol from D-glucose 6-phosphate
Step 1 of 2: inositol-3-phosphate synthase (EC 5.5.1.4). Genes: J056_002122 (R9AP90)
  D-glucose 6-phosphate = 1D-myo-inositol 3-phosphate [RHEA:10716]
